Organism: Zea mays
Source: MapMan bin assignment (PLAZA 5.0)

IMP inner mitochondrial membrane signal peptidase heterodimer (4):
- LOC103631723 (mitochondrial inner membrane protease subunit 2)
- LOC118473566 (mitochondrial inner membrane protease subunit 2)
- Zm00001eb152550
- Zm00001eb432830

MPP mitochondrial signal peptidase heterodimer (9):
- LOC100279289 (uncharacterized LOC100279289)
- LOC103655587 (mitochondrial-processing peptidase subunit alpha)
- LOC100284247 (mitochondrial-processing peptidase alpha subunit)
- LOC100283246 (uncharacterized LOC100283246)
- LOC100384208 (uncharacterized LOC100384208)
- LOC100381415 (putative mitochondrial processing peptidase alpha subunit family protein)
- LOC100191520 (putative mitochondrial-processing peptidase subunit beta mitochondrial)
- LOC103642711 (mitochondrial-processing peptidase subunit alpha)
- LOC100280280 (uncharacterized LOC100280280)

Preprotein processing peptidase (2):
- LOC103639488 (intermediate cleaving peptidase 55, mitochondrial)
- LOC100283733 (uncharacterized LOC100283733)

Mitochondrial intermediate peptidase (1):
LOC100384686

Preprotein processing peptidase (1):
- LOC100272939 (ku70-binding protein)

Peptid degrading peptidase (1):
- LOC103628870 (presequence protease 1, chloroplastic/mitochondrial)

MapMan bin: Protein modification > targeting peptide maturation > mitochondrion
Identifier: 18.11.2
Parent bin: Protein modification > targeting peptide maturation
Child terms with annotated genes: Protein modification > targeting peptide maturation > mitochondrion > IMP inner mitochondrial membrane signal peptidase heterodimer (4); Protein modification > targeting peptide maturation > mitochondrion > MPP mitochondrial signal peptidase heterodimer (9); Protein modification > targeting peptide maturation > mitochondrion > preprotein processing peptidase (ICP55) (2); Protein modification > targeting peptide maturation > mitochondrion > mitochondrial intermediate peptidase (OCT1/MIP) (1); Protein modification > targeting peptide maturation > mitochondrion > preprotein processing peptidase (ATP23) (1); Protein modification > targeting peptide maturation > mitochondrion > targeting peptid degrading peptidase (PreP) (1)
